Organism: Belliella pelovolcani. Proteins placed by automatic annotation (unreviewed entries).

Member: glucose-6-phosphate isomerase (EC 5.3.1.9). Genes: pgi (SAMN05421761_11662, A0A1N7PHE7)
  alpha-D-glucose 6-phosphate = beta-D-fructose 6-phosphate [RHEA:11816]
Member: triose-phosphate isomerase (EC 5.3.1.1). Genes: tpiA (SAMN05421761_102177, A0A1N7KLN7)
  D-glyceraldehyde 3-phosphate = dihydroxyacetone phosphate [RHEA:18585]
Member: phosphoenolpyruvate carboxykinase (ATP) (EC 4.1.1.49). Genes: pckA (SAMN05421761_11670, A0A1N7PHY3)
  oxaloacetate + ATP = phosphoenolpyruvate + ADP + CO2 [RHEA:18617]

Pathway: gluconeogenesis (carbohydrate biosynthesis) in Belliella pelovolcani.
